Exopolysaccharide biosynthesis - Sellimonas intestinalis
KEGG pathway sint00543
Organism: Sellimonas intestinalis (Prokaryotes > Bacteria > Clostridia > Sellimonas)
Projected from a reference pathway through KEGG orthologs, so not all of it need apply to this organism.
Class: Metabolism > Glycan biosynthesis and metabolism

Extracellular polysaccharides or exopolysaccharides (EPS) are diverse macromolecules synthesized by microorganisms and secreted into the surrounding environment. Major parts of biofilms for bacterial communities are formed by exopolysaccharides, such as colonic acid, alginate, Psl polysaccharide, poly-N-acetyl-glucosamine and vibrio polysaccharide. Other examples of EPSs include amylovoran and stewartan in plant-pathogenic bacteria, as well as industrially used xanthan.

Genes
* K5I26_11190: MBOAT family protein [K19294]
* K5I26_00490: serine O-acetyltransferase [K00640; EC 2.3.1.30]
